EMBL GEMs Jiangella alkaliphila DSM 45079: Aromatic Compound degradation
Organism: Jiangella alkaliphila DSM 45079
6 reactions and 3 genes.
The model file names no subsystems; reactions are grouped by the subsystem or pathway that their identifiers have in BiGG, VMH, KEGG or MetaCyc, so a group may be only a fragment of its pathway.

- NAD+ + Benzyl alcohol <-> H+ + NADH + Benzaldehyde in the cytosol. Benzyl alcohol dehydrogenase (EC 1.1.1.90), encoded by WP_046769284.1.
- H2O + NAD+ + Benzaldehyde -> 2 H+ + NADH + Benzoate in the cytosol. Benzaldehyde dehydrogenase (EC 1.2.1.29), encoded by WP_046768357.1.
- 4 H+ + Succinyl-CoA + Benzoate <-> Succinate + Benzoyl-CoA in the cytosol. Succinyl:benzoate CoA transferase, encoded by WP_082155441.1.
- 4-Hydroxybenzoate + Succinyl-CoA <-> Succinate + 4 hydroxybenoyl CoA in the cytosol. Succinyl:4-hydroxybenzoate CoA transferase, encoded by WP_082155441.1.
- 6 H+ + 4 hydroxybenoyl CoA + Ferredoxin (reduced form 4:2) -> H2O + Benzoyl-CoA + Ferredoxin (oxidized form 4:2) in the cytosol. 4-hydroxybenzoylCoA reducatse, no gene assigned.
- H2O + NAD+ + 4-Hydroxybenzaldehyde -> 4-Hydroxybenzoate + 2 H+ + NADH in the cytosol. VNDH 2 (EC 1.2.1.64), encoded by WP_046768357.1.

Genes: WP_046769284.1, WP_046768357.1, WP_082155441.1